Alginate biosynthesis in Phragmitibacter flavus

Class: Glycan biosynthesis. Proteins placed by automatic annotation (unreviewed entries).

Other members. Genes: FEM03_10925 (A0A5R8KET5), FEM03_03200 (A0A5R8KJ62), FEM03_00200 (A0A5R8KJP4)
